MapMan bin: Multi-process regulation > UPR (Unfolded Protein Response) signalling > S1P/S2P-bZIP17/28 pathway > transcription factor protease (S2P)
Species: Asparagus officinalis
Database: MapMan bin assignment (PLAZA 5.0)
Identifier: 27.11.2.2
Parent bin: Multi-process regulation > UPR (Unfolded Protein Response) signalling > S1P/S2P-bZIP17/28 pathway

Genes assigned to this bin (2):
- evm.TU.AsparagusV1_05.2822.V1.1
- evm.TU.AsparagusV1_Unassigned.674.V1.1
